L-phenylalanine biosynthesis in Paenibacillus sabinae T27

Class: Amino-acid biosynthesis. Proteins placed by automatic annotation (unreviewed entries).

Sub-pathway: phenylpyruvate from prephenate
Step 1 of 1: prephenate dehydratase (EC 4.2.1.51). Genes: pheA (PSAB_18235, X4ZG84)
  prephenate + H(+) = 3-phenylpyruvate + CO2 + H2O [RHEA:21648]
